Organism: Alcanivorax sediminis. Proteins placed by automatic annotation (unreviewed entries).

Sub-pathway: 7,8-diaminononanoate from 8-amino-7-oxononanoate (SAM route)
Step 1 of 1: adenosylmethionine--8-amino-7-oxononanoate transaminase (EC 2.6.1.62). Genes: bioA (GFN93_04625, A0A6N7LWL7)
  (8S)-8-amino-7-oxononanoate + S-adenosyl-L-methionine = S-adenosyl-4-methylsulfanyl-2-oxobutanoate + (7R,8S)-7,8-diammoniononanoate [RHEA:16861]

Sub-pathway: biotin from 7,8-diaminononanoate
Step 1 of 2: dethiobiotin synthase (EC 6.3.3.3). Genes: bioD (GFN93_05970, A0A6N7LQZ1)
  (7R,8S)-7,8-diammoniononanoate + CO2 + ATP = (4R,5S)-dethiobiotin + ADP + phosphate + 3 H(+) [RHEA:15805]
Step 2 of 2: biotin synthase (EC 2.8.1.6). Genes: bioB (GFN93_05950, A0A6N7LUA5)
  (4R,5S)-dethiobiotin + (sulfur carrier)-SH + 2 reduced [2Fe-2S]-[ferredoxin] + 2 S-adenosyl-L-methionine = (sulfur carrier)-H + biotin + 2 5'-deoxyadenosine + 2 L-methionine + 2 oxidized [2Fe-2S]-[ferredoxin] [RHEA:22060]

Not placed at a step:
Member: malonyl-[acyl-carrier protein] O-methyltransferase (EC 2.1.1.197). Genes: bioC (GFN93_05965, A0A6N7LR10)
  malonyl-[ACP] + S-adenosyl-L-methionine = malonyl-[ACP] methyl ester + S-adenosyl-L-homocysteine [RHEA:17105]
Member: 8-amino-7-oxononanoate synthase (EC 2.3.1.47). Genes: bioF (GFN93_05955, A0A6N7LUR5)
  6-carboxyhexanoyl-[ACP] + L-alanine + H(+) = (8S)-8-amino-7-oxononanoate + holo-[ACP] + CO2 [RHEA:42288]
Member: pimeloyl-[acyl-carrier protein] methyl ester esterase (EC 3.1.1.85). Genes: bioH (GFN93_05960, A0A6N7LTU3)
  6-carboxyhexanoyl-[ACP] methyl ester + H2O = 6-carboxyhexanoyl-[ACP] + methanol + H(+) [RHEA:42700]

Pathway: biotin biosynthesis (cofactor biosynthesis) in Alcanivorax sediminis.
